Sphingolipid metabolism - Mucilaginibacter rubeus
KEGG pathway mrub00600
Organism: Mucilaginibacter rubeus (Prokaryotes > Bacteria > Bacteroidota > Mucilaginibacter)
The steps and any description are KEGG's general ones. This genome's genes are matched to them by orthology.
Class: Metabolism > Lipid metabolism

[Reactions]
  Dihydroceramide => N-Acylsphingosine. Dihydroceramide + 2 Ferrocytochrome b5 + Oxygen + 2 H+ <=> N-Acylsphingosine + 2 Ferricytochrome b5 + 2 H2O (R06519, EC 1.14.19.17). Catalysed by sphingolipid 4-desaturase/C4-monooxygenase: DEO27_016485.
  Digalactosylceramide => Galactosylceramide. Digalactosylceramide + H2O <=> Galactosylceramide + D-Galactose (R04019, EC 3.2.1.22). Catalysed by alpha-galactosidase: DEO27_000645, DEO27_002540, DEO27_008135, DEO27_014800, DEO27_016500, DEO27_017290, DEO27_027575, DEO27_030485.
  Sulfatide => Galactosylceramide. Sulfatide + H2O <=> Galactosylceramide + Sulfate (R04856, EC 3.1.6.8). Catalysed by arylsulfatase A: DEO27_017930.
  Glucosylceramide => N-Acylsphingosine. Glucosylceramide + H2O <=> D-Glucose + N-Acylsphingosine (R01498, EC 3.2.1.45). Catalysed by glucosylceramidase: DEO27_001250, DEO27_002455, DEO27_014925, DEO27_025360, DEO27_025370, DEO27_025555.
  Lactosylceramide => Glucosylceramide. Lactosylceramide + H2O <=> Glucosylceramide + D-Galactose (R03355, EC 3.2.1.23). Catalysed by beta-galactosidase: DEO27_002140, DEO27_002155, DEO27_002275, DEO27_002445, DEO27_004735, DEO27_010390, DEO27_012345, DEO27_029660, DEO27_030840.
  Lactosylceramide sulfate => Lactosylceramide. Lactosylceramide sulfate + H2O <=> Lactosylceramide + Sulfate (R12961, EC 3.1.6.8). Catalysed by arylsulfatase A: DEO27_017930.
  Gangliotriaosylceramide-II3 sulfate => Lactosylceramide sulfate. Gangliotriaosylceramide-II3 sulfate + H2O <=> Lactosylceramide sulfate + N-Acetyl-D-galactosamine (R12963, EC 3.2.1.52). Catalysed by hexosaminidase: DEO27_006710, DEO27_007195, DEO27_009360, DEO27_011300, DEO27_011350, DEO27_011505, DEO27_016150, DEO27_016220, DEO27_026090, DEO27_029275.
  GM4 => Galactosylceramide. Galactosylceramide + N-Acetylneuraminate <=> GM4 + H2O (R04018, EC 3.2.1.18). Catalysed by sialidase-1: DEO27_011510, DEO27_014765.
  Globoside => alpha-D-Galactosyl-(1->4)-beta-D-galactosyl-(1->4)-beta-D-glucosyl-(1<->1)-ceramide. alpha-D-Galactosyl-(1->4)-beta-D-galactosyl-(1->4)-beta-D-glucosyl-(1<->1)-ceramide + N-Acetyl-D-galactosamine <=> Globoside + H2O (R04184, EC 3.2.1.52). Catalysed by hexosaminidase: DEO27_006710, DEO27_007195, DEO27_009360, DEO27_011300, DEO27_011350, DEO27_011505, DEO27_016150, DEO27_016220, DEO27_026090, DEO27_029275.
  alpha-D-Galactosyl-(1->4)-beta-D-galactosyl-(1->4)-beta-D-glucosyl-(1<->1)-ceramide => Lactosylceramide. alpha-D-Galactosyl-(1->4)-beta-D-galactosyl-(1->4)-beta-D-glucosyl-(1<->1)-ceramide + H2O <=> D-Galactose + Lactosylceramide (R03618, EC 3.2.1.22). Catalysed by alpha-galactosidase: DEO27_000645, DEO27_002540, DEO27_008135, DEO27_014800, DEO27_016500, DEO27_017290, DEO27_027575, DEO27_030485.
  N-Acetyl-D-galactosaminyl-(N-acetylneuraminyl)-D-galactosyl-D-glucosylceramide => GM3. N-Acetyl-D-galactosaminyl-(N-acetylneuraminyl)-D-galactosyl-D-glucosylceramide + H2O <=> GM3 + N-Acetyl-D-galactosamine (R04586, EC 3.2.1.52). Catalysed by hexosaminidase: DEO27_006710, DEO27_007195, DEO27_009360, DEO27_011300, DEO27_011350, DEO27_011505, DEO27_016150, DEO27_016220, DEO27_026090, DEO27_029275.
  GM3 => Lactosylceramide. Lactosylceramide + N-Acetylneuraminate <=> GM3 + H2O (R03491, EC 3.2.1.18). Catalysed by sialidase-1: DEO27_011510, DEO27_014765.
  GA2 => Lactosylceramide. GA2 + H2O <=> Lactosylceramide + N-Acetyl-D-galactosamine (R03492, EC 3.2.1.52). Catalysed by hexosaminidase: DEO27_006710, DEO27_007195, DEO27_009360, DEO27_011300, DEO27_011350, DEO27_011505, DEO27_016150, DEO27_016220, DEO27_026090, DEO27_029275.
  D-Glucosylsphingosine => Sphingosine. D-Glucosylsphingosine + H2O <=> D-Glucose + Sphingosine (R13178, EC 3.2.1.45). Catalysed by glucosylceramidase: DEO27_001250, DEO27_002455, DEO27_014925, DEO27_025360, DEO27_025370, DEO27_025555.
